Amino acid metabolism > biosynthesis > glutamate family > glutamate-derived amino acids > ornithine > N2-acetylornithine aminotransferase
Oropetium thomaeum, MapMan bin assignment (PLAZA 5.0)

Identifier: 4.1.1.1.1.4
Parent bin: Amino acid metabolism > biosynthesis > glutamate family > glutamate-derived amino acids > ornithine

Genes assigned to this bin (1):
- Ot_Chr5_g15422
